AMP biosynthesis via de novo pathway in Pyrobaculum calidifontis JCM 11548

Class: Purine metabolism. Proteins placed by automatic annotation (unreviewed entries).

Sub-pathway: AMP from IMP
Step 1 of 2: adenylosuccinate synthase (EC 6.3.4.4). Genes: purA (Pcal_0128, A3MSE9)
  IMP + L-aspartate + GTP = N(6)-(1,2-dicarboxyethyl)-AMP + GDP + phosphate + 2 H(+) [RHEA:15753]
Step 2 of 2: adenylosuccinate lyase (EC 4.3.2.2). Genes: Pcal_0129 (A3MSF0)
  (2S)-2-[5-amino-1-(5-phospho-beta-D-ribosyl)imidazole-4-carboxamido]succinate = 5-amino-1-(5-phospho-beta-D-ribosyl)imidazole-4-carboxamide + fumarate [RHEA:23920]
  N(6)-(1,2-dicarboxyethyl)-AMP = fumarate + AMP [RHEA:16853]
